Organism: Tessaracoccus aquimaris. Proteins placed by automatic annotation (unreviewed entries).

Sub-pathway: D-alanine from L-alanine
Step 1 of 1: alanine racemase (EC 5.1.1.1). Genes: BW730_15890 (A0A1Q2CRN3)
  L-alanine = D-alanine [RHEA:20249]

Pathway: D-alanine biosynthesis (amino-acid biosynthesis) in Tessaracoccus aquimaris.
